Nutrient uptake > phosphorus assimilation > phosphate homeostasis
Elaeis guineensis, MapMan bin assignment (PLAZA 5.0)

Identifier: 25.3.3
Parent bin: Nutrient uptake > phosphorus assimilation
Child terms with annotated genes: Nutrient uptake > phosphorus assimilation > phosphate homeostasis > E2 ubiquitin-conjugating protein (PHO2) (2); Nutrient uptake > phosphorus assimilation > phosphate homeostasis > E3 ubiquitin ligase (NLA) (3)

Nutrient uptake > phosphorus assimilation > phosphate homeostasis > E2 ubiquitin-conjugating protein (PHO2) (2):
p5.00_sc00116_p0063, p5.00_sc00166_p0025

Nutrient uptake > phosphorus assimilation > phosphate homeostasis > E3 ubiquitin ligase (NLA) (3):
- p5.00_sc00025_p0017
- p5.00_sc00070_p0095
- p5.00_sc00184_p0029
